RNA degradation - Burkholderia diffusa
KEGG pathway bdf03018
Organism: Burkholderia diffusa (Prokaryotes > Bacteria > Betaproteobacteria > Burkholderia)
Projected from a reference pathway through KEGG orthologs, so not all of it need apply to this organism.
Class: Genetic Information Processing > Folding, sorting and degradation

The correct processing, quality control and turnover of cellular RNA molecules are critical to many aspects in the expression of genetic information. In eukaryotes, two major pathways of mRNA decay exist and both pathways are initiated by poly(A) shortening of the mRNA. In the 5' to 3' pathway, this is followed by decapping which then permits the 5' to 3' exonucleolytic degradation of transcripts. In the 3' to 5' pathway, the exosome, a large multisubunit complex, plays a key role. The exosome exists in archaeal cells, too. In bacteria, endoribonuclease E, a key enzyme involved in RNA decay and processing, organizes a protein complex called degradosome. RNase E or R interacts with the phosphate-dependent exoribonuclease polynucleotide phosphorylase, DEAD-box helicases, and additional factors in the RNA-degrading complex.

Genes:
  WI26_02475: RNA pyrophosphohydrolase [K08311; EC 3.6.1.-]
  WI26_05070: ribonuclease E [K08300; EC 3.1.26.12]
  eno (WI26_10060): enolase [K01689; EC 4.2.1.11]
  WI26_10920: polyribonucleotide nucleotidyltransferase [K00962; EC 2.7.7.8]
  WI26_12910: RNA helicase [K11927; EC 5.6.2.7]
  WI26_29235: DEAD/DEAH box helicase [K11927; EC 5.6.2.7]
  WI26_11250: DEAD/DEAH box helicase [K11927; EC 5.6.2.7]
  WI26_07065: ribonuclease R [K12573; EC 3.1.13.1]
  WI26_01330: ATP-dependent DNA helicase RecQ [K03654; EC 5.6.2.4]
  rho (WI26_08655): transcription termination factor Rho [K03628]
  dnaK (WI26_03230): molecular chaperone DnaK [K04043]
  groEL (WI26_03795): molecular chaperone GroEL [K04077; EC 5.6.1.7]
  groEL (WI26_28355): molecular chaperone GroEL [K04077; EC 5.6.1.7]
  WI26_06975: RNA-binding protein hfq [K03666]
  WI26_08545: RNA-binding protein hfq [K03666]
  WI26_06000: polyphosphate kinase [K00937; EC 2.7.4.1]
  WI26_19630: polyphosphate kinase [K22468; EC 2.7.4.34]
  WI26_03260: poly(A) polymerase [K00970; EC 2.7.7.19]
